Organism: Halomonas halmophila. Proteins placed by automatic annotation (unreviewed entries).

Sub-pathway: S-methyl-5-thio-alpha-D-ribose 1-phosphate from S-methyl-5'-thioadenosine (hydrolase route)
Step 1 of 2: adenosylhomocysteine nucleosidase (EC 3.2.2.9); methylthioadenosine nucleosidase (EC 3.2.2.16). Genes: mtnN (HHA01_19000, A0A4Y4F0X6)
  S-methyl-5'-thioadenosine + H2O = 5-(methylsulfanyl)-D-ribose + adenine [RHEA:13617]
  S-adenosyl-L-homocysteine + H2O = S-(5-deoxy-D-ribos-5-yl)-L-homocysteine + adenine [RHEA:17805]
  5'-deoxyadenosine + H2O = 5-deoxy-D-ribose + adenine [RHEA:29859]

Pathway: L-methionine biosynthesis via salvage pathway (amino-acid biosynthesis) in Halomonas halmophila.
